One subsystem of EMBL GEMs Haloglycomyces albus DSM 45210, a genome-scale metabolic model of Haloglycomyces albus DSM 45210: 10 reactions and 9 genes.
The model file names no subsystems; reactions are grouped by the subsystem or pathway that their identifiers have in BiGG, VMH, KEGG or MetaCyc, so a group may be only a fragment of its pathway.

reaction | equation | compartment | EC | gene rule | PMID
Acyl Carrier Protein Synthase | CoA + H2O => 2 H+ + Pantetheine 4'-phosphate + Adenosine 3',5'-bisphosphate | cytosol | 3.6.1.- | WP_025273573.1 | -
Futalosine synthase | Chorismate + H+ + IMP + Phosphoenolpyruvate => CO2 + 2 Phosphate + Pyruvate + Futalosine | cytosol | - | WP_035534350.1 | -
Futalosine hydrolase | H2O + Futalosine => Hypoxanthine + De-hypoxanthine futalosine | cytosol | 3.2.2.26 | WP_025273240.1 | -
Dehypoxanthinylfutalosine cyclase | 2 S-Adenosyl-L-methionine + 2 Flavodoxin reduced + De-hypoxanthine futalosine => 2 5'-Deoxyadenosine + 2 Flavodoxin semi oxidized + 2 L-Methionine + Cyclic de-hypoxanthine futalosine | cytosol | - | WP_025272752.1 or WP_025272762.1 | -
1,4-dihydroxy-6-naphthoate synthase | Cyclic de-hypoxanthine futalosine => 1,4-Dihydroxy-2-naphthoate + D-Glyceraldehyde | cytosol | - | WP_025273239.1 | -
Hydroxymethylpyrimidine kinase (CTP) | 4-Amino-5-hydroxymethyl-2-methylpyrimidine + CTP => 4-Amino-2-methyl-5-phosphomethylpyrimidine + CDP + H+ | cytosol | - | WP_084471789.1 | -
Hydroxymethylpyrimidine kinase (UTP) | 4-Amino-5-hydroxymethyl-2-methylpyrimidine + UTP => 4-Amino-2-methyl-5-phosphomethylpyrimidine + H+ + UDP | cytosol | - | WP_084471789.1 | -
Hydroxymethylpyrimidine kinase (GTP) | 4-Amino-5-hydroxymethyl-2-methylpyrimidine + GTP => 4-Amino-2-methyl-5-phosphomethylpyrimidine + GDP + H+ | cytosol | - | WP_084471789.1 | -
2C-methyl-D-erythritol 2,4 cyclodiphosphate dehydratase | 2-C-methyl-D-erythritol 2,4-cyclodiphosphate + H+ + Ferredoxin (reduced form 4:2) => 1-hydroxy-2-methyl-2-(E)-butenyl 4-diphosphate + H2O + Ferredoxin (oxidized form 4:2) | cytosol | - | WP_025274938.1 | -
Phosphopantothenate-cysteine ligase | D-4'-Phosphopantothenate + CTP + L-Cysteine => N-((R)-4-Phosphopantothenoyl)-L-cysteine + CDP + H+ + Phosphate | cytosol | 6.3.2.5 | WP_084472037.1 | -

Genes: WP_025273573.1, WP_025273239.1, WP_025272752.1, WP_025272762.1, WP_025273240.1, WP_035534350.1, WP_084471789.1, WP_025274938.1, WP_084472037.1

Subsystem: Vitamins and Cofactor Biosynthesis